A KEGG organism pathway
Organism: Ralstonia wenshanensis (Prokaryotes > Bacteria > Betaproteobacteria > Ralstonia)
The steps and any description are KEGG's general ones. This genome's genes are matched to them by orthology.
Only part of this genome's gene assignments is listed here.

Reaction sequence 1 (genes listed for only part of it)
(1) D-Erythrose 4-phosphate <=> 4-Phospho-D-erythronate. Reaction R01825.
(2) 4-Phospho-D-erythronate <=> 2-Oxo-3-hydroxy-4-phosphobutanoate. Reaction R04210.
(3) 2-Oxo-3-hydroxy-4-phosphobutanoate <=> O-Phospho-4-hydroxy-L-threonine. O-Phospho-4-hydroxy-L-threonine + 2-Oxoglutarate <=> 2-Oxo-3-hydroxy-4-phosphobutanoate + L-Glutamate (R05085, EC 2.6.1.52). Catalysed by phosphoserine aminotransferase: serC (KOL96_11910).
(4) O-Phospho-4-hydroxy-L-threonine => 2-Amino-3-oxo-4-phosphonooxybutyrate. O-Phospho-4-hydroxy-L-threonine + NAD+ <=> 2-Amino-3-oxo-4-phosphonooxybutyrate + NADH + H+ (R05681, EC 1.1.1.262). Catalysed by 4-hydroxythreonine-4-phosphate dehydrogenase: pdxA (KOL96_10045).
(5) 2-Amino-3-oxo-4-phosphonooxybutyrate => 3-Amino-2-oxopropyl phosphate. 2-Amino-3-oxo-4-phosphonooxybutyrate <=> 3-Amino-2-oxopropyl phosphate + CO2 (R07406, EC 1.1.1.262). Catalysed by 4-hydroxythreonine-4-phosphate dehydrogenase: pdxA.
(6) 3-Amino-2-oxopropyl phosphate => Pyridoxine phosphate. 3-Amino-2-oxopropyl phosphate + 1-Deoxy-D-xylulose 5-phosphate <=> Pyridoxine phosphate + Orthophosphate + 2 H2O (R05838, EC 2.6.99.2). Catalysed by pyridoxine 5-phosphate synthase: pdxJ (KOL96_12690).
(7) Pyridoxine phosphate => Pyridoxal phosphate. Pyridoxine phosphate + Oxygen <=> Hydrogen peroxide + Pyridoxal phosphate (R00278, EC 1.4.3.5). Catalysed by pyridoxamine 5'-phosphate oxidase: pdxH (KOL96_11630).

Further reactions
* O-Phospho-4-hydroxy-L-threonine => 4-Hydroxy-L-threonine. O-Phospho-4-hydroxy-L-threonine + H2O <=> 4-Hydroxy-L-threonine + Orthophosphate (R05086, EC 4.2.3.1). Catalysed by threonine synthase: KOL96_14185.
* Pyridoxine <=> Pyridoxal. Pyridoxine + NADP+ <=> Pyridoxal + NADPH + H+ (R01708, EC 1.1.1.65). Catalysed by pyridoxine 4-dehydrogenase: KOL96_05460.
* Pyridoxine <=> Pyridoxal. Pyridoxine + Oxygen <=> Pyridoxal + Hydrogen peroxide (R01711, EC 1.4.3.5). Catalysed by pyridoxamine 5'-phosphate oxidase: pdxH.
* Pyridoxamine phosphate => Pyridoxal phosphate. Pyridoxamine phosphate + H2O + Oxygen <=> Pyridoxal phosphate + Ammonia + Hydrogen peroxide (R00277, EC 1.4.3.5). Catalysed by pyridoxamine 5'-phosphate oxidase: pdxH.
* Pyridoxamine <=> Pyridoxal. Pyridoxamine + H2O + Oxygen <=> Pyridoxal + Ammonia + Hydrogen peroxide (R01710, EC 1.4.3.5). Catalysed by pyridoxamine 5'-phosphate oxidase: pdxH.

The pathway described above: Vitamin B6 metabolism - Ralstonia wenshanensis
KEGG pathway rwe00750
Class: Metabolism > Metabolism of cofactors and vitamins
